MapMan bin: Cell wall organisation > sporopollenin > biosynthesis > acyl-CoA synthetase (ACS5)
Species: Malus domestica
Database: MapMan bin assignment (PLAZA 5.0)
Identifier: 21.8.1.3
Parent bin: Cell wall organisation > sporopollenin > biosynthesis

Genes assigned to this bin (1):
- MD13G1120400
